Organism: Micromonospora mirobrigensis. Proteins placed by automatic annotation (unreviewed entries).

Sub-pathway: NH(3) and pyruvate from L-alanine
Step 1 of 1: alanine dehydrogenase (EC 1.4.1.1). Genes: GA0070564_11270 (A0A1C5AL44)
  L-alanine + NAD(+) + H2O = pyruvate + NH4(+) + NADH + H(+) [RHEA:18405]

Pathway: L-alanine degradation via dehydrogenase pathway (amino-acid degradation) in Micromonospora mirobrigensis.
